Organism: Anaerocolumna cellulosilytica SN021, genome GCF_014218335.1 (Clostridia); 10 of 16 orthologous groups of one pathway present.

- RsmA, 16S rRNA A1518 and A1519 N6-dimethyltransferase RsmA/KsgA/DIM1 (COG0030; EC 2.1.1.182): acsn021_RS22390 (WP_184092787.1, 289 aa)
  adenosine(1518)/adenosine(1519) in 16S rRNA + 4 S-adenosyl-L-methionine = N(6)-dimethyladenosine(1518)/N(6)-dimethyladenosine(1519) in 16S rRNA + 4 S-adenosyl-L-homocysteine + 4 H(+)
- RsmB, 16S rRNA C967 or C1407 C5-methylase, RsmB/RsmF family (COG0144; EC 2.1.1.176): acsn021_RS13865 (WP_184093858.1, 464 aa), acsn021_RS14290 (WP_243182296.1, 457 aa)
  cytidine(967) in 16S rRNA + S-adenosyl-L-methionine = 5-methylcytidine(967) in 16S rRNA + S-adenosyl-L-homocysteine + H(+)
- RsmD, 16S rRNA G966 N2-methylase RsmD (COG0742; EC 2.1.1.171): acsn021_RS15195 (WP_184094767.1, 190 aa)
  guanosine(966) in 16S rRNA + S-adenosyl-L-methionine = N(2)-methylguanosine(966) in 16S rRNA + S-adenosyl-L-homocysteine + H(+)
- RsmE, 16S rRNA U1498 N3-methylase RsmE (COG1385; EC 2.1.1.193): acsn021_RS12590 (WP_184088699.1, 246 aa)
  uridine(1498) in 16S rRNA + S-adenosyl-L-methionine = N(3)-methyluridine(1498) in 16S rRNA + S-adenosyl-L-homocysteine + H(+)
- RsmG, 16S rRNA G527 N7-methylase RsmG (COG0357; EC 2.1.1.170): acsn021_RS22695 (WP_184092842.1, 239 aa)
  guanosine(527) in 16S rRNA + S-adenosyl-L-methionine = N(7)-methylguanosine(527) in 16S rRNA + S-adenosyl-L-homocysteine
- RmsH, 16S rRNA C1402 N4-methylase RsmH (COG0275; EC 2.1.1.199): acsn021_RS08795 (WP_184091322.1, 349 aa), acsn021_RS14240 (WP_184093967.1, 319 aa)
  cytidine(1402) in 16S rRNA + S-adenosyl-L-methionine = N(4)-methylcytidine(1402) in 16S rRNA + S-adenosyl-L-homocysteine + H(+)
- RsmI, 16S rRNA C1402 (ribose-2'-O) methylase RsmI (COG0313; EC 2.1.1.198): acsn021_RS22475 (WP_184092802.1, 280 aa)
  cytidine(1402) in 16S rRNA + S-adenosyl-L-methionine = 2'-O-methylcytidine(1402) in 16S rRNA + S-adenosyl-L-homocysteine + H(+)
- RimM, 16S rRNA maturation factor RimM (COG0806): acsn021_RS13320 (WP_184096160.1, 168 aa)
- RsuA, 16S rRNA U516 or 23S rRNA U2605 pseudouridylate synthase RsuA (COG1187; EC 5.4.99.19): acsn021_RS12345 (WP_184088842.1, 326 aa), acsn021_RS13860 (WP_184093857.1, 244 aa)
  uridine(516) in 16S rRNA = pseudouridine(516) in 16S rRNA
- YbeY, 16S rRNA maturation RNase YbeY (COG0319): acsn021_RS14830 (WP_184094246.1, 166 aa)
Not found in this genome: RsmC (COG2813), IMP4 (COG2136), Nop10 (COG2260), Tsr3 (COG2042), GAR1 (COG3277), RlmE (COG0293)

Pathway or system: 16S rRNA modification.
